Protein biosynthesis > ribosome biogenesis > small ribosomal subunit (SSU) > SSU processome > pre-40S ribosomal subunit nuclear assembly > assembly factor (FAP7)
Cardamine hirsuta, MapMan bin assignment (PLAZA 5.0)

Identifier: 17.1.3.2.1.15
Parent bin: Protein biosynthesis > ribosome biogenesis > small ribosomal subunit (SSU) > SSU processome > pre-40S ribosomal subunit nuclear assembly

Genes assigned to this bin (1):
- CARHR274010
